Dopamine biosynthesis in Mus spicilegus

Class: Catecholamine biosynthesis. Proteins placed by automatic annotation (unreviewed entries).

Sub-pathway: dopamine from L-tyrosine
Step 1 of 2: tyrosine 3-monooxygenase (EC 1.14.16.2). Genes: ENSMSIG00000028344.1 (A0A8C6I9I9)
  (6R)-L-erythro-5,6,7,8-tetrahydrobiopterin + L-tyrosine + O2 = (4aS,6R)-4a-hydroxy-L-erythro-5,6,7,8-tetrahydrobiopterin + L-dopa [RHEA:18201]
